A KEGG organism pathway
Organism: Modestobacter sp. L9-4 (Prokaryotes > Bacteria > Actinomycetota > Modestobacter)
Derived from the reference map by orthology, which does not show that the pathway is active here.
Only part of this genome's gene assignments is listed here.

## Reactions
  Acylglycerone phosphate => O-Alkylglycerone phosphate. Acylglycerone phosphate + Long-chain alcohol <=> O-Alkylglycerone phosphate + Long-chain acid anion (R04311, EC 2.5.1.26). Catalysed by alkyldihydroxyacetonephosphate synthase: KUM42_11620.

This pathway is Ether lipid metabolism - Modestobacter sp. L9-4.
KEGG pathway mom00565
Class: Metabolism > Lipid metabolism
